# Glycosylphosphatidylinositol (GPI)-anchor biosynthesis - Penaeus chinensis (fleshy prawn)
KEGG pathway pchn00563
Organism: Penaeus chinensis (fleshy prawn) (Eukaryotes > Animals > other Arthropods > Crustaceans)
Projected from a reference pathway through KEGG orthologs, so not all of it need apply to this organism.
Class: Metabolism > Glycan biosynthesis and metabolism

[GPI-anchor remodeling (module M00983, complete in this genome)]
Step 1: C22970 => C22971. C22970 + H2O <=> C22971 + Hexadecanoic acid (R13398, EC 3.-.-.-). Catalysed by GPI inositol-deacylase: 125026269.
Step 2: C22971 => C22963. C22971 + H2O <=> C22963 + Ethanolamine phosphate (R13399, EC 3.1.-.-). Catalysed by ethanolamine phosphate phosphodiesterase: PGAP5 (125038702).
Step 3: C22963 => C22964. C22963 + H2O <=> C22964 + Unsaturated fatty acid (R13394, EC 3.1.1.-). Catalysed by post-GPI attachment to proteins factor 3: PGAP3 (125031868).
Step 4: C22964 => C22965. C22964 + Stearoyl-CoA <=> C22965 + CoA (R13396, EC 2.3.1.-). Catalysed by post-GPI attachment to proteins factor 2: 125030955, 125031318.

[GPI-anchor biosynthesis, core oligosaccharide (module M00065, partly present)]
Step 1: 1-Phosphatidyl-D-myo-inositol => (GlcNAc)1 (Ino-P)1. UDP-N-acetyl-D-glucosamine + 1-Phosphatidyl-D-myo-inositol <=> UDP + G00143 (R05916, EC 2.4.1.198). Catalysed by phosphatidylinositol N-acetylglucosaminyltransferase subunit A: PIG-A (125037381); phosphatidylinositol N-acetylglucosaminyltransferase subunit H: 125028283; phosphatidylinositol N-acetylglucosaminyltransferase subunit C: PIG-C (125032783); phosphatidylinositol N-acetylglucosaminyltransferase subunit Q: PIG-Q (125030547); phosphatidylinositol N-acetylglucosaminyltransferase subunit P: PIG-P (125034948).
Step 2: (GlcNAc)1 (Ino-P)1 => (GlcN)1 (Ino-P)1. G00143 + H2O <=> G00144 + Acetate (R05917, EC 3.5.1.89). Catalysed by N-acetylglucosaminylphosphatidylinositol deacetylase: PIG-L (125039483).
Step 3: (GlcN)1 (Ino-P)1 => (GlcN)1 (Ino(acyl)-P)1. G00144 + Palmitoyl-CoA <=> G00145 + CoA (R05918, EC 2.3.-.-). Catalysed by glucosaminylphosphatidylinositol acyltransferase: 125033400.
Step 4: (GlcN)1 (Ino(acyl)-P)1 => (GlcN)1 (Ino(acyl)-P)1 (Man)1. Dolichyl phosphate D-mannose + G00145 <=> Dolichyl phosphate + G00146 (R05919, EC 2.4.1.-). Catalysed by GPI mannosyltransferase 1 subunit M: PIG-M (125030623); GPI mannosyltransferase 1 subunit X: 125027275.
Step 5: (GlcN)1 (Ino(acyl)-P)1 (Man)1 <=> (GlcN)1 (Ino(acyl)-P)1 (Man)2. G00146 + Dolichyl phosphate D-mannose <=> G13128 + Dolichyl phosphate (R12350, EC 2.4.1.-). Catalysed by GPI mannosyltransferase 2: PIG-V (125029700).
Step 6: (GlcN)1 (Ino(acyl)-P)1 (Man)2 <=> (GlcN)1 (Ino(acyl)-P)1 (Man)2 (EtN)1 (P)1. G13128 + Phosphatidylethanolamine <=> G00148 + 1,2-Diacyl-sn-glycerol (R12351, EC 2.7.-.-). Catalysed by GPI ethanolamine phosphate transferase 1: PIG-N (125043565).
Step 7: (GlcN)1 (Ino(acyl)-P)1 (Man)2 (EtN)1 (P)1 => (GlcN)1 (Ino(acyl)-P)1 (Man)3 (EtN)1 (P)1. Dolichyl phosphate D-mannose + G00148 <=> Dolichyl phosphate + G00149 (R05922, EC 2.4.1.-). Catalysed by GPI mannosyltransferase 3: PIG-B (125038719).
Step 8: (GlcN)1 (Ino(acyl)-P)1 (Man)3 (EtN)1 (P)1 => (GlcN)1 (Ino(acyl)-P)1 (Man)3 (EtN)2 (P)2. Phosphatidylethanolamine + G00149 <=> 1,2-Diacyl-sn-glycerol + G13044 (R08107, EC 2.7.-.-). Catalysed by GPI ethanolamine phosphate transferase 2/3 subunit F: PIG-F (125038511); GPI ethanolamine phosphate transferase 3 subunit O: PIG-O (125033455).
Step 9: (GlcN)1 (Ino(acyl)-P)1 (Man)3 (EtN)2 (P)2 => (GlcN)1 (Ino(acyl)-P)1 (Man)3 (EtN)3 (P)3. Phosphatidylethanolamine + G13044 <=> 1,2-Diacyl-sn-glycerol + G13152 (R12702, EC 2.7.-.-). Catalysed by GPI ethanolamine phosphate transferase 2/3 subunit F: PIG-F; ethanolamine phosphate transferase 2 subunit G: PIG-G (125044522).

[Further reactions]
Dolichyl phosphate D-mannose + (GlcN)1 (Ino(acyl)-P)1 (Man)3 (EtN)1 (P)1 => (GlcN)1 (Ino(acyl)-P)1 (Man)4 (EtN)1 (P)1. Dolichyl phosphate D-mannose + G00149 <=> Dolichyl phosphate + G00140 (R07129, EC 2.4.1.-). Catalysed by GPI mannosyltransferase 4: PIG-Z (125027201).
(GlcN)1 (Ino(acyl)-P)1 (Man)4 (EtN)1 (P)1 + Phosphatidylethanolamine => (GlcN)1 (Ino(acyl)-P)1 (Man)4 (EtN)2 (P)2. Phosphatidylethanolamine + G00140 <=> 1,2-Diacyl-sn-glycerol + G00141 (R05923, EC 2.7.-.-). Catalysed by GPI ethanolamine phosphate transferase 2/3 subunit F: PIG-F; GPI ethanolamine phosphate transferase 3 subunit O: PIG-O.
(GlcN)1 (Ino(acyl)-P)1 (Man)4 (EtN)2 (P)2 + Phosphatidylethanolamine => (GlcN)1 (Ino(acyl)-P)1 (Man)4 (EtN)3 (P)3. Phosphatidylethanolamine + G00141 <=> 1,2-Diacyl-sn-glycerol + G00151 (R05924, EC 2.7.-.-). Catalysed by GPI ethanolamine phosphate transferase 2/3 subunit F: PIG-F; ethanolamine phosphate transferase 2 subunit G: PIG-G.
C22972 => Hexadecanoic acid + C22966. C22972 + H2O <=> C22966 + Hexadecanoic acid (R12687, EC 3.-.-.-). Catalysed by GPI inositol-deacylase: 125026269.
C22966 => C22967. C22966 + H2O <=> C22967 + Unsaturated fatty acid (R13395, EC 3.1.1.-). Catalysed by post-GPI attachment to proteins factor 3: PGAP3.
(GalNAc)1 (GlcN)1 (Man)3 (EtN)2 (P)2 (protein)1 (Ino-P)1 => (Gal)1 (GalNAc)1 (GlcN)1 (Man)3 (EtN)2 (P)2 (protein)1 (Ino-P)1. UDP-D-galactose + G13350 <=> UDP + G13351 (R13391, EC 2.4.1.62). Catalysed by ganglioside galactosyltransferase: 125032776.

[Other genes on the map]
GAA1 (125039643): glycosylphosphatidylinositol anchor attachment 1 protein-like isoform X1 [K05289]
125027916: putative GPI-anchor transamidase [K05290]
PIG-S (125047841): GPI transamidase component PIG-S-like [K05291]
PIG-T (125046124): GPI transamidase component PIG-T-like [K05292]
PIG-U (125047517): phosphatidylinositol glycan anchor biosynthesis class U protein-like [K05293]

[Modules complete in this genome]
GPI-anchor remodeling (M00983)
